# Fat digestion and absorption - Phocoena phocoena (harbor porpoise)
KEGG pathway pphc04975
Organism: Phocoena phocoena (harbor porpoise) (Eukaryotes > Animals > Mammals > Artiodactyla)
Genes are placed on KEGG's reference pathway by orthology. The organism may not use every step.
Only part of this genome's gene assignments is listed here.
Class: Organismal Systems > Digestive system

Fat is an important energy source from food. More than 95% of dietary fat is long-chain triacylglycerols (TAG), the remaining being phospholipids (4.5%) and sterols. In the small intestine lumen, dietary TAG is hydrolyzed to fatty acids (FA) and monoacylglycerols (MAG) by pancreatic lipase. These products are then emulsified with the help of phospholipids (PL) and bile acids (BA) present in bile to form micelles. Free FAs and MAGs are taken up by the enterocyte where they are rapidly resynthesized in endoplasmic reticulum (ER) to form TAG. PLs from the diet as well as bile - mainly LPA - too are absorbed by the enterocyte and are acylated to form phosphatidic acid (PA), which is also converted into TAG. Absorbed cholesterol (CL) is acylated to cholesterol esters (CE). Within the ER, TAG joins CE and apolipoprotein B (ApoB) to form chylomicrons that enter circulation through the lymph.

Interactions and regulation (reference wiring, genes placed by orthology):
- Key: -> activation, -| inhibition, => induced expression, =| repressed expression, --- binding, -+- dissociation, ..> indirect effect, -/- lost interaction, ... state change.
- FABP2 --- Fatty acid
- FABP1 --- Fatty acid

Genes:
- ACAT1 (136126715): acetyl-CoA C-acetyltransferase [K00626; EC 2.3.1.9]
- ACAT2 (136131761): acetyl-CoA C-acetyltransferase [K00626; EC 2.3.1.9]
- PLA2G2D (136120171): secretory phospholipase A2 [K01047; EC 3.1.1.4]
- 136120182: secretory phospholipase A2 [K01047; EC 3.1.1.4]
- PLA2G5 (136120590): secretory phospholipase A2 [K01047; EC 3.1.1.4]
- PLA2G2F (136120663): secretory phospholipase A2 [K01047; EC 3.1.1.4]
- PLA2G2C (136120734): secretory phospholipase A2 [K01047; EC 3.1.1.4]
- PLA2G12A (136123823): secretory phospholipase A2 [K01047; EC 3.1.1.4]
- PLA2G1B (136133021): secretory phospholipase A2 [K01047; EC 3.1.1.4]
- PLA2G3 (136133125): secretory phospholipase A2 [K01047; EC 3.1.1.4]
- 136135304: secretory phospholipase A2 [K01047; EC 3.1.1.4]
- PLA2G12B (136136431): secretory phospholipase A2 [K01047; EC 3.1.1.4]
- PLPP1 (136120063): phospholipid phosphatase [K01080; EC 3.1.3.4, 3.1.3.113, 3.1.3.114, 3.1.3.115]
- PLPP2 (136120630): phospholipid phosphatase [K01080; EC 3.1.3.4, 3.1.3.113, 3.1.3.114, 3.1.3.115]
- PLPP3 (136122894): phospholipid phosphatase [K01080; EC 3.1.3.4, 3.1.3.113, 3.1.3.114, 3.1.3.115]
- ABCA1 (136124123): ATP-binding cassette, subfamily A (ABC1), member 1 [K05641]
- ABCG5 (136133588): ATP-binding cassette, subfamily G (WHITE), member 5 (sterolin 1) [K05683]
- ABCG8 (136133794): ATP-binding cassette, subfamily G (WHITE), member 8 (sterolin 2) [K05684]
- 136128251: platelet glycoprotein 4 [K06259]
- SLC27A1 (136121192): solute carrier family 27 (fatty acid transporter), member 1/4 [K08745; EC 6.2.1.-]
- SLC27A4 (136124069): solute carrier family 27 (fatty acid transporter), member 1/4 [K08745; EC 6.2.1.-]
- FABP1 (136133768): fatty acid-binding protein 1, liver [K08750]
- FABP2 (136123544): fatty acid-binding protein 2, intestinal [K08751]
- APOA1 (136126574): apolipoprotein A-I [K08757]
- APOA4 (136126750): apolipoprotein A-IV [K08760]
- DGAT1 (136137038): diacylglycerol O-acyltransferase 1 [K11155; EC 2.3.1.20, 2.3.1.75, 2.3.1.76]
- DGAT2 (136126370): diacylglycerol O-acyltransferase 2 [K11160; EC 2.3.1.20, 2.3.1.75]
- CEL (136124116): bile salt-stimulated lipase [K12298; EC 3.1.1.3, 3.1.1.13]
- AGPAT2 (136124692): lysophosphatidate acyltransferase [K13509; EC 2.3.1.51]
- AGPAT1 (136129255): lysophosphatidate acyltransferase [K13509; EC 2.3.1.51]
- SCARB1 (136133329): scavenger receptor class B, member 1 [K13885]
- 136136601: pancreatic triacylglycerol lipase [K14073; EC 3.1.1.3]
- PNLIPRP1 (136136638): pancreatic lipase-related protein 1 [K14074; EC 3.1.1.3]
- 136136712: pancreatic lipase-related protein 2 [K14075; EC 3.1.1.3]
- GOT2 (136140389): aspartate aminotransferase, mitochondrial [K14455; EC 2.6.1.1]
- MOGAT3 (136135479): 2-acylglycerol O-acyltransferase 3 [K14456; EC 2.3.1.20, 2.3.1.22]
- MOGAT2 (136127105): 2-acylglycerol O-acyltransferase 2 [K14457; EC 2.3.1.22]
- 136134694: 2-acylglycerol O-acyltransferase 2 [K14457; EC 2.3.1.22]
- CLPS (136129861): colipase [K14460]
- NPC1L1 (136128540): Niemann-Pick C1-like protein 1 [K14461]
- APOB (136133434): apolipoprotein B [K14462]
- MTTP (136123540): microsomal triglyceride transfer protein large subunit [K14463]
